One subsystem of Path2Models BMID000000141163, a genome-scale metabolic model of Serratia plymuthica (strain AS9): 22 reactions and 19 genes.
The model assigns no subsystems; reactions are grouped by the KEGG pathway of their KEGG reaction, so a group may be only a fragment of its pathway. Arrows are two-way because the pipeline did not curate directions.

1. succinyl-CoA:glycine C-succinyltransferase (decarboxylating), EC 2.3.1.37
   H(+) + glycine + succinyl-CoA(5-) ⇌ CoA + CO(2) + 5-aminolevulinate  (intracellular)
   Genes: hemA [SerAS9_1777]

2. 5-aminolevulinate hydro-lyase (adding 5-aminolevulinate and cyclizing; porphobilinogen-forming), EC 4.2.1.24
   H(+) + 2 H2O + porphobilinogen(1-) ⇌ 2 5-aminolevulinate  (intracellular)
   Genes: hemB [SerAS9_0211]

3. (S)-4-Amino-5-oxopentanoate 4,5-aminomutase, EC 5.4.3.8
   5-aminolevulinate ⇌ (S)-4-amino-5-oxopentanoic acid zwitterion  (intracellular)
   Genes: hemL [SerAS9_0716]

4. L-glutamate-semialdehyde: NADP+ oxidoreductase(L-glutamyl-tRNA(Glu)-forming), EC 1.2.1.70
   H(+) + NADPH + L-glutamyl-tRNA(Glu) ⇌ (S)-4-amino-5-oxopentanoic acid zwitterion + NADP(+) + tRNA(Glu)  (intracellular)
   Genes: hemA [SerAS9_1941]

5. L-glutamate:tRNA(Glu) ligase (AMP-forming), EC 6.1.1.17, 6.1.1.24
   ATP + L-glutamate + tRNA(Glu) ⇌ diphosphate(3-) + AMP + L-glutamyl-tRNA(Glu)  (intracellular)
   Genes: gltX [SerAS9_3610]

6. protoheme IX farnesyltransferase, EC 2.5.1.-
   H2O + heme b + Farnesyl diphosphate ⇌ diphosphate(3-) + ferroheme o  (intracellular)
   Genes: cyoE [SerAS9_0999]

7. coproporphyrinogen-III:S-adenosyl-L-methionine oxidoreductase(decarboxylating), EC 1.3.99.22
   2 CO(2) + 2 5'-deoxyadenosine + protoporphyrinogen(2-) + 2 L-methionine zwitterion ⇌ 2 S-adenosyl-L-methionine + coproporphyrinogen III(4-)  (intracellular)
   Genes: hemW [SerAS9_4238] or hemN [SerAS9_4970] or hemF [SerAS9_3658]

8. S-adenosyl-L-methionine:uroporphyrin-III C-methyltransferase, EC 2.1.1.107
   H(+) + 2 S-adenosyl-L-homocysteine + dihydrosirohydrochlorin ⇌ 2 S-adenosyl-L-methionine + uroporphyrinogen III(8-)  (intracellular)
   Genes: hemX [SerAS9_0137] or cysG [SerAS9_0744] or cobA [SerAS9_2986] or cysG [SerAS9_4690]

9. Uroporphyrinogen-III carboxy-lyase, EC 4.1.1.37
   4 H(+) + uroporphyrinogen III(8-) ⇌ 4 CO(2) + coproporphyrinogen III(4-)  (intracellular)
   Genes: hemE [SerAS9_0249]

10. Coproporphyrinogen:oxygen oxidoreductase(decarboxylating), EC 1.3.3.3
   2 H(+) + dioxygen + coproporphyrinogen III(4-) ⇌ 2 CO(2) + 2 H2O + protoporphyrinogen(2-)  (intracellular)
   Genes: hemF [SerAS9_3658] or hemW [SerAS9_4238] or hemN [SerAS9_4970]

11. Uroporphyrinogen I carboxy-lyase, EC 4.1.1.37
   4 H(+) + uroporphyrinogen I ⇌ 4 CO(2) + coproporphyrinogen I  (intracellular)
   Genes: hemE [SerAS9_0249]

12. protoporphyrinogen IX:menaquinone oxidoreductase, EC 1.3.5.3
   Protoporphyrin + 3 Menaquinol ⇌ protoporphyrinogen(2-) + 3 Menaquinone  (intracellular)
   Genes: hemG [SerAS9_0222]

13. protoporphyrinogen-IX:oxygen oxidoreductase, EC 1.3.3.4
   3 hydrogen peroxide + Protoporphyrin ⇌ protoporphyrinogen(2-) + 3 dioxygen  (intracellular)
   Genes: hemG [SerAS9_0222]

14. Fe(II):oxygen oxidoreductase, EC 1.16.3.1
   4 H(+) + 4 Fe(2+) + dioxygen ⇌ 4 Fe(3+) + 2 H2O  (intracellular)
   Genes: ftnA [SerAS9_1891]

15. Hydroxymethylbilane hydro-lyase(cyclizing), EC 4.2.1.75
   H2O + uroporphyrinogen III(8-) ⇌ preuroporphyrinogen(8-)  (intracellular)
   Genes: hemD [SerAS9_0138]

16. porphobilinogen:(4-[2-carboxyethyl]-3-[carboxymethyl]pyrrol-2-yl)methyltransferase (hydrolysing), EC 2.5.1.61, 4.2.1.24, 4.3.1.8
   H2O + 4 porphobilinogen(1-) ⇌ 4 NH4(+) + preuroporphyrinogen(8-)  (intracellular)
   Genes: hemC [SerAS9_0139]

17. protoheme ferro-lyase (protoporphyrin-forming), EC 4.99.1.1
   2 H(+) + heme b ⇌ Fe(2+) + Protoporphyrin  (intracellular)
   Genes: hemH [SerAS9_1071]

18. S-Adenosyl-L-methionine:uroporphyrin-III C-methyltransferase, EC 4.99.1.4
   H(+) + 2 H(+) + siroheme ⇌ Fe(2+) + sirohydrochlorin  (intracellular)
   Genes: cysG [SerAS9_0744] or cysG [SerAS9_4690]

19. S-Adenosyl-L-methionine:uroporphyrin-III C-methyltransferase, EC 1.3.1.76, 2.1.1.107
   H(+) + NADH(2-) + sirohydrochlorin ⇌ NAD(+) + dihydrosirohydrochlorin  (intracellular)
   Genes: cysG [SerAS9_0744] or cysG [SerAS9_4690]

20. NADH:cob(III)alamine oxidoreductase, EC 1.16.1.3
   H(+) + 2 H2O + NAD(+) + 2 cob(II)alamin ⇌ 2 H(+) + NADH(2-) + 2 hydroxocobalamin  (intracellular)
   Genes: fre [SerAS9_0215]

21. ATP:cob(I)yrinic acid-a,c-diamide Cobeta-adenosyltransferase, EC 2.5.1.17
   H(+) + ATP + Cob(I)yrinate a,c diamide ⇌ adenosylcob(III)yrinate a,c-diamide + triphosphate(4-)  (intracellular)
   Genes: cobO [SerAS9_2655]

22. ATP:cobinamide Cobeta-adenosyltransferase, EC 2.5.1.17
   H(+) + cob(I)inamide + ATP ⇌ triphosphate(4-) + adenosylcobinamide  (intracellular)
   Genes: cobO [SerAS9_2655]

Subsystem: Porphyrin and chlorophyll metabolism